Organism: Clarias magur. Proteins placed by automatic annotation (unreviewed entries).

Member: medium-chain acyl-CoA dehydrogenase (EC 1.3.8.7). Genes: acadm (DAT39_023311, A0A8J4T0Z3)
  hexanoyl-CoA + oxidized [electron-transfer flavoprotein] + H(+) = (2E)-hexenoyl-CoA + reduced [electron-transfer flavoprotein] [RHEA:43464]
  oxidized [electron-transfer flavoprotein] + hexadecanoyl-CoA + H(+) = (2E)-hexadecenoyl-CoA + reduced [electron-transfer flavoprotein] [RHEA:43448]
  tetradecanoyl-CoA + oxidized [electron-transfer flavoprotein] + H(+) = (2E)-tetradecenoyl-CoA + reduced [electron-transfer flavoprotein] [RHEA:47316]
  dodecanoyl-CoA + oxidized [electron-transfer flavoprotein] + H(+) = (2E)-dodecenoyl-CoA + reduced [electron-transfer flavoprotein] [RHEA:47296]
  a medium-chain 2,3-saturated fatty acyl-CoA + oxidized [electron-transfer flavoprotein] + H(+) = a medium-chain (2E)-enoyl-CoA + reduced [electron-transfer flavoprotein] [RHEA:14477]
  pentanoyl-CoA + oxidized [electron-transfer flavoprotein] + H(+) = (2E)-pentenoyl-CoA + reduced [electron-transfer flavoprotein] [RHEA:43456]
  decanoyl-CoA + oxidized [electron-transfer flavoprotein] + H(+) = (2E)-decenoyl-CoA + reduced [electron-transfer flavoprotein] [RHEA:48176]
  octanoyl-CoA + oxidized [electron-transfer flavoprotein] + H(+) = (2E)-octenoyl-CoA + reduced [electron-transfer flavoprotein] [RHEA:48180]

Pathway: mitochondrial fatty acid beta-oxidation (lipid metabolism) in Clarias magur.
